Biosynthesis of various plant secondary metabolites - Enterococcus gallinarum
KEGG pathway ega00999
Organism: Enterococcus gallinarum (Prokaryotes > Bacteria > Bacilli > Enterococcus)
The steps and any description are KEGG's general ones. This genome's genes are matched to them by orthology.
Class: Metabolism > Biosynthesis of other secondary metabolites

## Reactions
- L-Methionine => S-Adenosyl-L-methionine. Orthophosphate + Diphosphate + S-Adenosyl-L-methionine <=> ATP + L-Methionine + H2O (R00177, EC 2.5.1.6). Catalysed by S-adenosylmethionine synthetase: AL523_03355.
- cis-beta-D-Glucosyl-2-hydroxycinnamate => cis-2-Hydroxycinnamate. cis-beta-D-Glucosyl-2-hydroxycinnamate + H2O <=> cis-2-Hydroxycinnamate + D-Glucose (R04998, EC 3.2.1.21). Catalysed by beta-glucosidase: AL523_12025, AL523_12050, AL523_15715, AL523_13930, AL523_06865, AL523_11580, AL523_02400; beta-glucosidase: AL523_07760.
